Valine, leucine and isoleucine degradation - Chryseolinea soli
KEGG pathway chk00280
Organism: Chryseolinea soli (Prokaryotes > Bacteria > Bacteroidota > Chryseolinea)
The steps and any description are KEGG's general ones. This genome's genes are matched to them by orthology.
Class: Metabolism > Amino acid metabolism

Leucine degradation, leucine => acetoacetate + acetyl-CoA (module M00036, partly present)
1) L-Leucine <=> 4-Methyl-2-oxopentanoate. L-Leucine + 2-Oxoglutarate <=> 4-Methyl-2-oxopentanoate + L-Glutamate (R01090, EC 2.6.1.42). Catalysed by branched-chain amino acid aminotransferase: D4L85_04090, D4L85_13210, D4L85_04470, D4L85_05865, D4L85_33530.
2) 4-Methyl-2-oxopentanoate + Enzyme N6-(lipoyl)lysine => [Dihydrolipoyllysine-residue (2-methylpropanoyl)transferase] S-(3-methylbutanoyl)dihydrolipoyllysine. 4-Methyl-2-oxopentanoate + Thiamin diphosphate <=> 3-Methyl-1-hydroxybutyl-ThPP + CO2 (R07601, EC 1.2.4.4). Catalysed by 2-oxoisovalerate dehydrogenase E1 component: D4L85_25195, D4L85_09745. Then: 3-Methyl-1-hydroxybutyl-ThPP + Enzyme N6-(lipoyl)lysine <=> [Dihydrolipoyllysine-residue (2-methylpropanoyl)transferase] S-(3-methylbutanoyl)dihydrolipoyllysine + Thiamin diphosphate (R07602, EC 1.2.4.4). Catalysed by 2-oxoisovalerate dehydrogenase E1 component: D4L85_25195, D4L85_09745.
3) [Dihydrolipoyllysine-residue (2-methylpropanoyl)transferase] S-(3-methylbutanoyl)dihydrolipoyllysine => 3-Methylbutanoyl-CoA + Enzyme N6-(dihydrolipoyl)lysine. Reaction R04097. No gene is listed for this step.
4) Enzyme N6-(dihydrolipoyl)lysine => Enzyme N6-(lipoyl)lysine. Enzyme N6-(dihydrolipoyl)lysine + NAD+ <=> Enzyme N6-(lipoyl)lysine + NADH + H+ (R07618, EC 1.8.1.4). Catalysed by dihydrolipoyl dehydrogenase: lpdA (D4L85_06475), D4L85_29455, lpdA (D4L85_12290).
5) From the product of step 3: 3-Methylbutanoyl-CoA => 3-Methylcrotonyl-CoA. Reaction R04095. No gene is listed for this step.
6) 3-Methylcrotonyl-CoA => 3-Methylglutaconyl-CoA. ATP + 3-Methylcrotonyl-CoA + HCO3- <=> ADP + Orthophosphate + 3-Methylglutaconyl-CoA (R04138, EC 6.4.1.4). Catalysed by 3-methylcrotonyl-CoA carboxylase beta subunit: D4L85_05950.
7) 3-Methylglutaconyl-CoA <=> (S)-3-Hydroxy-3-methylglutaryl-CoA. (S)-3-Hydroxy-3-methylglutaryl-CoA <=> 3-Methylglutaconyl-CoA + H2O (R02085, EC 4.2.1.18). Catalysed by methylglutaconyl-CoA hydratase: D4L85_16570.
8) (S)-3-Hydroxy-3-methylglutaryl-CoA => Acetoacetate. (S)-3-Hydroxy-3-methylglutaryl-CoA <=> Acetyl-CoA + Acetoacetate (R01360, EC 4.1.3.4). Catalysed by hydroxymethylglutaryl-CoA lyase: D4L85_28245.

Propanoyl-CoA metabolism, propanoyl-CoA => succinyl-CoA (module M00741, partly present)
1) Propanoyl-CoA => (S)-Methylmalonyl-CoA. ATP + Propanoyl-CoA + HCO3- <=> ADP + Orthophosphate + (S)-Methylmalonyl-CoA (R01859, EC 6.4.1.3). Catalysed by propionyl-CoA carboxylase beta subunit: D4L85_06020.
2) (S)-Methylmalonyl-CoA <=> (R)-Methylmalonyl-CoA. (R)-Methylmalonyl-CoA <=> (S)-Methylmalonyl-CoA (R02765, EC 5.1.99.1). Catalysed by methylmalonyl-CoA/ethylmalonyl-CoA epimerase: mce (D4L85_03865).
3) (R)-Methylmalonyl-CoA <=> Succinyl-CoA (R00833, EC 5.4.99.2). Catalysed by methylmalonyl-CoA mutase: D4L85_00990, D4L85_00985.

Further reactions
  L-Leucine <=> 4-Methyl-2-oxopentanoate. L-Leucine + H2O + NAD+ <=> 4-Methyl-2-oxopentanoate + Ammonia + NADH + H+ (R01088, EC 1.4.1.9). Catalysed by leucine dehydrogenase: D4L85_09535.
  3-Methyl-2-oxobutanoic acid + Thiamin diphosphate => 2-Methyl-1-hydroxypropyl-ThPP. 3-Methyl-2-oxobutanoic acid + Thiamin diphosphate <=> 2-Methyl-1-hydroxypropyl-ThPP + CO2 (R07599, EC 1.2.4.4). Catalysed by 2-oxoisovalerate dehydrogenase E1 component: D4L85_25195, D4L85_09745.
  2-Methyl-1-hydroxypropyl-ThPP + Enzyme N6-(lipoyl)lysine <=> [Dihydrolipoyllysine-residue (2-methylpropanoyl)transferase] S-(2-methylpropanoyl)dihydrolipoyllysine + Thiamin diphosphate (R07600, EC 1.2.4.4). Catalysed by 2-oxoisovalerate dehydrogenase E1 component: D4L85_25195, D4L85_09745.
  (S)-3-Methyl-2-oxopentanoic acid + Thiamin diphosphate => 2-Methyl-1-hydroxybutyl-ThPP. (S)-3-Methyl-2-oxopentanoic acid + Thiamin diphosphate <=> 2-Methyl-1-hydroxybutyl-ThPP + CO2 (R07603, EC 1.2.4.4). Catalysed by 2-oxoisovalerate dehydrogenase E1 component: D4L85_25195, D4L85_09745.
  Enzyme N6-(lipoyl)lysine + 2-Methyl-1-hydroxybutyl-ThPP => [Dihydrolipoyllysine-residue (2-methylpropanoyl)transferase] S-(2-methylbutanoyl)dihydrolipoyllysine + Thiamin diphosphate. 2-Methyl-1-hydroxybutyl-ThPP + Enzyme N6-(lipoyl)lysine <=> [Dihydrolipoyllysine-residue (2-methylpropanoyl)transferase] S-(2-methylbutanoyl)dihydrolipoyllysine + Thiamin diphosphate (R07604, EC 1.2.4.4). Catalysed by 2-oxoisovalerate dehydrogenase E1 component: D4L85_25195, D4L85_09745.
  2-Methylbut-2-enoyl-CoA => (2S,3S)-3-Hydroxy-2-methylbutanoyl-CoA. (2S,3S)-3-Hydroxy-2-methylbutanoyl-CoA <=> 2-Methylbut-2-enoyl-CoA + H2O (R04204, EC 4.2.1.17). Catalysed by enoyl-CoA hydratase: D4L85_02555.
  2-Methylacetoacetyl-CoA => Propanoyl-CoA + Acetyl-CoA. Propanoyl-CoA + Acetyl-CoA <=> CoA + 2-Methylacetoacetyl-CoA (R00927, EC 2.3.1.16). Catalysed by acetyl-CoA acyltransferase: D4L85_08620.
  Acetyl-CoA <=> Acetoacetyl-CoA. 2 Acetyl-CoA <=> CoA + Acetoacetyl-CoA (R00238, EC 2.3.1.16, 2.3.1.9). Catalysed by acetyl-CoA C-acetyltransferase: D4L85_15055, D4L85_27940; acetyl-CoA acyltransferase: D4L85_08620.
  2-Methylprop-2-enoyl-CoA => (S)-3-Hydroxyisobutyryl-CoA. 2-Methylprop-2-enoyl-CoA + H2O <=> (S)-3-Hydroxyisobutyryl-CoA (R04224, EC 4.2.1.17). Catalysed by enoyl-CoA hydratase: D4L85_02555.
  (S)-3-Hydroxyisobutyrate <=> (S)-Methylmalonate semialdehyde. (S)-3-Hydroxyisobutyrate + NAD+ <=> (S)-Methylmalonate semialdehyde + NADH + H+ (R05066, EC 1.1.1.31). Catalysed by 3-hydroxyisobutyrate dehydrogenase: D4L85_02890.
  (S)-Methylmalonate semialdehyde => Methylmalonate. (S)-Methylmalonate semialdehyde + NAD+ + H2O <=> Methylmalonate + NADH + H+ (R03869, EC 1.2.1.3). Catalysed by aldehyde dehydrogenase (NAD+): D4L85_07705, D4L85_31480.
  3-Methylcrotonyl-CoA <=> 3-Hydroxyisovaleryl-CoA. 3-Hydroxyisovaleryl-CoA <=> 3-Methylcrotonyl-CoA + H2O (R04137, EC 4.2.1.17). Catalysed by enoyl-CoA hydratase: D4L85_02555.
  Acetoacetate => Acetoacetyl-CoA. ATP + Acetoacetate + CoA <=> AMP + Diphosphate + Acetoacetyl-CoA (R01357, EC 6.2.1.16). Catalysed by acetoacetyl-CoA synthetase: D4L85_23225.
  L-Valine <=> 3-Methyl-2-oxobutanoic acid. L-Valine + 2-Oxoglutarate <=> 3-Methyl-2-oxobutanoic acid + L-Glutamate (R01214, EC 2.6.1.42). Catalysed by branched-chain amino acid aminotransferase: D4L85_04090, D4L85_13210, D4L85_04470, D4L85_05865, D4L85_33530.
  L-Valine <=> 3-Methyl-2-oxobutanoic acid. L-Valine + H2O + NAD+ <=> 3-Methyl-2-oxobutanoic acid + Ammonia + NADH + H+ (R01434, EC 1.4.1.9). Catalysed by leucine dehydrogenase: D4L85_09535.
  L-Isoleucine <=> (S)-3-Methyl-2-oxopentanoic acid. L-Isoleucine + 2-Oxoglutarate <=> (S)-3-Methyl-2-oxopentanoic acid + L-Glutamate (R02199, EC 2.6.1.42). Catalysed by branched-chain amino acid aminotransferase: D4L85_04090, D4L85_13210, D4L85_04470, D4L85_05865, D4L85_33530.
